Sesquiterpenoid and triterpenoid biosynthesis - Argentina anserina (silverweed cinquefoil)
KEGG pathway aans00909
Organism: Argentina anserina (silverweed cinquefoil) (Eukaryotes > Plants > Eudicots > Rose family)
Projected from a reference pathway through KEGG orthologs, so not all of it need apply to this organism.
Only part of this genome's gene assignments is listed here.
Class: Metabolism > Metabolism of terpenoids and polyketides

Reactions
* trans,trans-Farnesyl diphosphate => Presqualene diphosphate. 2 trans,trans-Farnesyl diphosphate <=> Diphosphate + Presqualene diphosphate (R00702, EC 2.5.1.21). Catalysed by farnesyl-diphosphate farnesyltransferase: 126785305.
* Presqualene diphosphate => Squalene. Presqualene diphosphate + NADPH + H+ <=> Diphosphate + Squalene + NADP+ (R02872, EC 2.5.1.21). Catalysed by farnesyl-diphosphate farnesyltransferase: 126785305.
* (S)-2,3-Epoxysqualene <=> beta-Amyrin (R06469, EC 5.4.99.39). Catalysed by beta-amyrin synthase: 126799713.
* trans,trans-Farnesyl diphosphate => (-)-Germacrene D. trans,trans-Farnesyl diphosphate <=> (-)-Germacrene D + Diphosphate (R07648, EC 4.2.3.75). Catalysed by (-)-germacrene D synthase: 126789125, 126789560.
* trans,trans-Farnesyl diphosphate => alpha-Farnesene. trans,trans-Farnesyl diphosphate <=> alpha-Farnesene + Diphosphate (R08696, EC 4.2.3.46). Catalysed by alpha-farnesene synthase: 126789204.
* (2E,6E)-Farnesol => 2-trans,6-trans-Farnesal. (2E,6E)-Farnesol + NAD+ <=> 2-trans,6-trans-Farnesal + NADH + H+ (R10412, EC 1.1.1.354). Catalysed by NAD+-dependent farnesol dehydrogenase: 126783400.
